Photosynthesis > photophosphorylation > photosystem II > repair and reassembly cycle > repair factor (PPL1)
Quercus lobata, MapMan bin assignment (PLAZA 5.0)

Identifier: 1.1.1.4.4
Parent bin: Photosynthesis > photophosphorylation > photosystem II > repair and reassembly cycle

Genes assigned to this bin (1):
- PPL1 (PsbP-like protein 1)
